Paraburkholderia_fungorum_MAG_01_testmultiplegenomes (TheMEMOLab/SalmonMicrobialGenomeAtlas_SMGA): Methionine and cysteine metabolism
Organism: Paraburkholderia fungorum
15 reactions and 15 genes.

1. Adenosylhomocysteinase
   S-Adenosyl-L-homocysteine + H2O <-> Adenosine + L-homocysteine  (cytosol)
   Genes: Paraburkholderia_fungorum_MAG_01__testmultiplegenomes.RAST.CDS.1448

2. O-Acetyl-L-homoserine acetate-lyase
   O-Acetyl-L-homoserine + Reduced thioredoxin + thiosulfate(2-) <-> Acetate + H+ + L-homocysteine + Sulfite + Oxidized thioredoxin  (cytosol)
   Genes: Paraburkholderia_fungorum_MAG_01__testmultiplegenomes.RAST.CDS.160 or Paraburkholderia_fungorum_MAG_01__testmultiplegenomes.RAST.CDS.1930

3. 5-MethyltetrahydrofolateL-homocysteine S-methyltransferase
   5-Methyltetrahydrofolate + L-homocysteine <-> H+ + L-methionine + 5,6,7,8-Tetrahydrofolate  (cytosol)
   Genes: Paraburkholderia_fungorum_MAG_01__testmultiplegenomes.RAST.CDS.2437 or Paraburkholderia_fungorum_MAG_01__testmultiplegenomes.RAST.CDS.2436

4. Methionine Adenosyltransferase, EC 2.5.1.6
   ATP + H2O + L-methionine -> S-Adenosyl-L-methionine + phosphate + Diphosphate  (cytosol)
   Genes: Paraburkholderia_fungorum_MAG_01__testmultiplegenomes.RAST.CDS.240

5. L-methionine-S-oxide reductase, reversible
   L-Methionine Sulfoxide + Reduced thioredoxin <-> H2O + L-methionine + Oxidized thioredoxin  (cytosol)
   Genes: Paraburkholderia_fungorum_MAG_01__testmultiplegenomes.RAST.CDS.580

6. S-adenosylhomocysteine nucleosidase reversible, EC 3.2.2.9
   S-Adenosyl-L-homocysteine + H2O <-> Adenine + S-Ribosyl-L-homocysteine  (cytosol)
   Genes: Paraburkholderia_fungorum_MAG_01__testmultiplegenomes.RAST.CDS.179

7. cysteine synthase, EC 2.5.1.47, 2.5.1.65
   O-Acetyl-L-serine + Hydrogen sulfide -> Acetate + L-cysteine + H+  (cytosol)
   Genes: Paraburkholderia_fungorum_MAG_01__testmultiplegenomes.RAST.CDS.1217

8. Cysteine Transaminase, EC 2.6.1.1, 2.6.1.3
   2-Oxoglutarate + L-cysteine <-> L-glutamate + 3-mercaptopyruvate  (cytosol)
   Genes: Paraburkholderia_fungorum_MAG_01__testmultiplegenomes.RAST.CDS.1555

9. O-succinylhomoserine lyase (L-cysteine), EC 2.5.1.48
   L-cysteine + O-Succinyl-L-homoserine -> L-cystathionine + H+ + Succinate  (cytosol)
   Genes: Paraburkholderia_fungorum_MAG_01__testmultiplegenomes.RAST.CDS.160 or Paraburkholderia_fungorum_MAG_01__testmultiplegenomes.RAST.CDS.1930

10. homoserine O-trans-acetylase, EC 2.3.1.31
   Acetyl-CoA + L-homoserine <-> O-Acetyl-L-homoserine + CoA  (cytosol)
   Genes: Paraburkholderia_fungorum_MAG_01__testmultiplegenomes.RAST.CDS.259

11. O-acetylhomoserine (thiol)-lyase, EC 2.5.1.49
   O-Acetyl-L-homoserine + Hydrogen sulfide -> Acetate + H+ + L-homocysteine  (cytosol)
   Genes: Paraburkholderia_fungorum_MAG_01__testmultiplegenomes.RAST.CDS.160 or Paraburkholderia_fungorum_MAG_01__testmultiplegenomes.RAST.CDS.1930

12. phosphoadenylyl-sulfate reductase (glutaredoxin), EC 1.8.4.8
   glutaredoxin (reduced) + Phosphoadenosine phosphosulfate -> glutaredoxin (oxidized) + 2 H+ + adenosine 3,5-bismonophosphate(4-) + Sulfite  (cytosol)
   Genes: Paraburkholderia_fungorum_MAG_01__testmultiplegenomes.RAST.CDS.2375

13. RE3009C
   Phosphoadenosine phosphosulfate + Reduced thioredoxin -> 2 H+ + adenosine 3,5-bismonophosphate(4-) + Sulfite + Oxidized thioredoxin  (cytosol)
   Genes: Paraburkholderia_fungorum_MAG_01__testmultiplegenomes.RAST.CDS.354

14. O-succinylhomoserine lyase (H2S), irreversible, EC 2.5.1.-, 2.5.1.48
   Hydrogen sulfide + O-Succinyl-L-homoserine -> H+ + L-homocysteine + Succinate  (cytosol)
   Genes: Paraburkholderia_fungorum_MAG_01__testmultiplegenomes.RAST.CDS.1930 or Paraburkholderia_fungorum_MAG_01__testmultiplegenomes.RAST.CDS.160

15. L-Serine Ammonia-Lyase Ec:4.3.1.17
   L-serine -> Ammonium + Pyruvate  (cytosol)
   Genes: (Paraburkholderia_fungorum_MAG_01__testmultiplegenomes.RAST.CDS.1351 and Paraburkholderia_fungorum_MAG_01__testmultiplegenomes.RAST.CDS.1351) or Paraburkholderia_fungorum_MAG_01__testmultiplegenomes.RAST.CDS.1114